Carbohydrate metabolism > sucrose metabolism > translocation > sucrose transporter
Lotus japonicus, MapMan bin assignment (PLAZA 5.0)

Identifier: 3.1.3.1
Parent bin: Carbohydrate metabolism > sucrose metabolism > translocation

Genes assigned to this bin (1):
- Lj4g0012235
